Organism: Metabacillus idriensis. Proteins placed by automatic annotation (unreviewed entries).

Sub-pathway: D-glyceraldehyde 3-phosphate and glycerone phosphate from D-tagatose 6-phosphate
Step 1 of 2: tagatose-6-phosphate kinase (EC 2.7.1.144). Genes: pfkB (GJU41_12980, A0A6I2M9K6)
  D-tagatofuranose 6-phosphate + ATP = D-tagatofuranose 1,6-bisphosphate + ADP + H(+) [RHEA:12420]

Pathway: D-tagatose 6-phosphate degradation (carbohydrate metabolism) in Metabacillus idriensis.
